Menaquinone biosynthesis in Sphingobium vermicomposti

Class: Quinol/quinone metabolism. Proteins placed by automatic annotation (unreviewed entries).

Sub-pathway: menaquinol from 1,4-dihydroxy-2-naphthoate
Step 2 of 2: demethylmenaquinone methyltransferase (EC 2.1.1.163); 2-methoxy-6-polyprenyl-1,4-benzoquinol methylase (EC 2.1.1.201). Genes: ubiE (FHS54_002392, A0A846M7H5)
  a 2-demethylmenaquinol + S-adenosyl-L-methionine = a menaquinol + S-adenosyl-L-homocysteine + H(+) [RHEA:42640]
  a 2-methoxy-6-(all-trans-polyprenyl)benzene-1,4-diol + S-adenosyl-L-methionine = a 5-methoxy-2-methyl-3-(all-trans-polyprenyl)benzene-1,4-diol + S-adenosyl-L-homocysteine + H(+) [RHEA:28286]
